Abscisate biosynthesis in Cucurbita maxima

Class: Plant hormone biosynthesis. Proteins placed by automatic annotation (unreviewed entries).

Member: zeaxanthin epoxidase (EC 1.14.15.21). Genes: A0A346DA06, LOC111499585 (A0A6J1L1L5)
  all-trans-zeaxanthin + 4 reduced [2Fe-2S]-[ferredoxin] + 2 O2 + 4 H(+) = all-trans-violaxanthin + 4 oxidized [2Fe-2S]-[ferredoxin] + 2 H2O [RHEA:32443]
